L-isoleucine biosynthesis in Caulobacter radicis

Class: Amino-acid biosynthesis. Proteins placed by automatic annotation (unreviewed entries).

Sub-pathway: L-isoleucine from 2-oxobutanoate
Step 1 of 4: acetolactate synthase (EC 2.2.1.6). Genes: DDF65_24790 (A0A2T9IWW2), DDF65_24800 (A0A2T9K0H6)
  2 pyruvate + H(+) = (2S)-2-acetolactate + CO2 [RHEA:25249]
Step 2 of 4: ketol-acid reductoisomerase (NADP(+)) (EC 1.1.1.86); ketol-acid reductoisomerase [NAD(P)(+)] (EC 1.1.1.383). Genes: ilvC (DDF65_11415, A0A2T9JG44)
  (2R)-2,3-dihydroxy-3-methylbutanoate + NADP(+) = (2S)-2-acetolactate + NADPH + H(+) [RHEA:22068]
  (2R,3R)-2,3-dihydroxy-3-methylpentanoate + NADP(+) = (S)-2-ethyl-2-hydroxy-3-oxobutanoate + NADPH + H(+) [RHEA:13493]
Step 3 of 4: dihydroxy-acid dehydratase (EC 4.2.1.9). Genes: ilvD (DDF65_17085, A0A2T9J7X9)
  (2R,3R)-2,3-dihydroxy-3-methylpentanoate = (S)-3-methyl-2-oxopentanoate + H2O [RHEA:27694]
  (2R)-2,3-dihydroxy-3-methylbutanoate = 3-methyl-2-oxobutanoate + H2O [RHEA:24809]
Step 4 of 4: branched-chain-amino-acid transaminase (EC 2.6.1.42). Genes: ilvE (DDF65_07580, A0A2T9JN92)
  L-leucine + 2-oxoglutarate = 4-methyl-2-oxopentanoate + L-glutamate [RHEA:18321]
  L-valine + 2-oxoglutarate = 3-methyl-2-oxobutanoate + L-glutamate [RHEA:24813]
  L-isoleucine + 2-oxoglutarate = (S)-3-methyl-2-oxopentanoate + L-glutamate [RHEA:24801]
